[NiFe] hydrogenase maturation in Persephonella hydrogeniphila

Class: Protein modification. Proteins placed by automatic annotation (unreviewed entries).

Member. Genes: SAMN06265182_0845 (A0A285NBQ5)
  C-terminal L-cysteinyl-[HypE protein] + carbamoyl phosphate + ATP + H2O = C-terminal S-carboxamide-L-cysteinyl-[HypE protein] + AMP + phosphate + diphosphate + H(+) [RHEA:55636]
